phytosterol biosynthesis (plants)

Organism: Zea mays M162W
Source: MaizeGDB_E2P2_M162W E2P2 pathway table (computationally predicted pathway/genome database)

Reactions in order:
[epoxysqualene biosynthesis]
1. 2 (2E,6E)-farnesyl diphosphate + NAD(P)H + H+ <=> squalene + 2 diphosphate + NAD(P)+ (EC 2.5.1.21; RXN-13162)
   enzyme: squalene synthase, encoded by Zm00033ab064560, Zm00033ab225010, Zm00033ab238860
2. squalene + dioxygen + a reduced [NADPH-hemoprotein reductase] => (3S)-2,3-epoxy-2,3-dihydrosqualene + H2O + an oxidized [NADPH-hemoprotein reductase] (EC 1.14.14.17; SQUALENE-MONOOXYGENASE-RXN)
   enzyme: squalene monooxygenase, encoded by Zm00033ab010310, Zm00033ab422340
3. (3S)-2,3-epoxy-2,3-dihydrosqualene => cycloartenol (EC 5.4.99.8; CYCLOARTENOL-SYNTHASE-RXN)
   enzyme: cycloartenol synthase, encoded by Zm00033ab220740, Zm00033ab245300, Zm00033ab356590, Zm00033ab356610, Zm00033ab438040
4. S-adenosyl-L-methionine + cycloartenol => H+ + S-adenosyl-L-homocysteine + 24-methylenecycloartanol (EC 2.1.1.41; RXN-4021)
   enzyme: sterol 24-C-methyltransferase, encoded by Zm00033ab026340, Zm00033ab096060, Zm00033ab209920, Zm00033ab224870, Zm00033ab224880, Zm00033ab320990, Zm00033ab393980
5. 24-methylenecycloartanol + NADH + dioxygen + H+ => 4α-hydroxymethyl,4β,14α-dimethyl-9β,19-cyclo-5α-ergost-24(24^1)-en-3β-ol + NAD+ + H2O (EC 1.14.13; RXN-11926)
   no enzyme is linked to this step in the database
6. 4α-hydroxymethyl,4β,14α-dimethyl-9β,19-cyclo-5α-ergost-24(24^1)-en-3β-ol + NADH + dioxygen + H+ => 4α-formyl,4β,14α-dimethyl-9β,19-cyclo-5α-ergost-24(24^1)-en-3β-ol + NAD+ + 2 H2O (EC 1.14.13; RXN-11925)
   no enzyme is linked to this step in the database
7. 4α-formyl,4β,14α-dimethyl-9β,19-cyclo-5α-ergost-24(24^1)-en-3β-ol + NADH + dioxygen => 4α-carboxy-4β,14α-dimethyl-9β,19-cyclo-5α-ergost-24(24^1)-en-3β-ol + NAD+ + H2O (EC 1.14.13; RXN-11927)
   no enzyme is linked to this step in the database
8. 4α-carboxy-4β,14α-dimethyl-9β,19-cyclo-5α-ergost-24(24^1)-en-3β-ol + NAD+ => cycloeucalenone + NADH + CO2 (EC 1.1.1.eh; RXN-11928)
   no enzyme is linked to this step in the database
9. cycloeucalenone + NADPH + H+ => cycloeucalenol + NADP+ (EC 1.1.1.270; RXN-11929)
   no enzyme is linked to this step in the database
10. cycloeucalenol => obtusifoliol (EC 5.5.1.9; CYCLOEUCALENOL-CYCLOISOMERASE-RXN)
   enzyme: cycloeucalenol cycloisomerase, encoded by Zm00033ab281850
11. obtusifoliol + 3 dioxygen + 3 reduced [NADPH-hemoprotein reductase] => 4α-methyl-5α-ergosta-8,14,24(28)-trien-3β-ol + formate + 4 H2O + 3 oxidized [NADPH-hemoprotein reductase] + H+ (EC 1.14.14.154; 1.14.13.70-RXN)
   no enzyme is linked to this step in the database
12. 4α-methyl-5α-ergosta-8,14,24(28)-trien-3β-ol + NADPH + H+ => 4α-methyl-5α-ergosta-8,24-dien-3β-ol + NADP+ (EC 1.3.1.70; RXN-4144)
   enzyme: Delta(14)-sterol reductase, encoded by Zm00033ab115010, Zm00033ab229140
13. 4α-methyl-5α-ergosta-8,24-dien-3β-ol => 24-methylenelophenol (EC 5.3.3.5; RXN-4161)
   no enzyme is linked to this step in the database
14. S-adenosyl-L-methionine + 24-methylenelophenol => H+ + 24-ethylidenelophenol + S-adenosyl-L-homocysteine (EC 2.1.1.143; 2.1.1.143-RXN)
   enzyme: 24-methylenesterol C-methyltransferase, encoded by Zm00033ab003240, Zm00033ab425780
15. 24-ethylidenelophenol + NADH + dioxygen + H+ => 4α-hydroxymethyl-stigmasta-7,24(24^1)-dien-3β-ol + NAD+ + H2O (EC 1.14.13; RXN-11935)
   no enzyme is linked to this step in the database
16. 4α-hydroxymethyl-stigmasta-7,24(24^1)-dien-3β-ol + NADH + dioxygen + H+ => 4α-formyl-stigmasta-7,24(24^1)-dien-3β-ol + NAD+ + 2 H2O (EC 1.14.13; RXN-11936)
   no enzyme is linked to this step in the database
17. 4α-formyl-stigmasta-7,24(24^1)-dien-3β-ol + NADH + dioxygen => 4α-carboxy-stigmasta-7,24(24^1)-dien-3β-ol + NAD+ + H2O (EC 1.14.13; RXN-11937)
   no enzyme is linked to this step in the database
18. 4α-carboxy-stigmasta-7,24(24^1)-dien-3β-ol + NAD+ => avenastenone + NADH + CO2 (EC 1.1.1.eh; RXN-11938)
   no enzyme is linked to this step in the database
19. avenastenone + NADPH + H+ => avenasterol + NADP+ (EC 1.1.1.270; RXN-11939)
   no enzyme is linked to this step in the database
20. avenasterol + 2 ferrocytochrome b5 + dioxygen + 2 H+ => 5-dehydroavenasterol + 2 ferricytochrome b5 + 2 H2O (EC 1.14.19.20; RXN-4209)
   enzyme: Delta(7)-sterol 5(6)-desaturase, encoded by Zm00033ab131720, Zm00033ab355580
21. 5-dehydroavenasterol + NADPH + H+ => isofucosterol + NADP+ (EC 1.3.1.21; RXN-4210)
   no enzyme is linked to this step in the database
22. isofucosterol => Δ24-25-sitosterol (RXN-4221)
   no enzyme is linked to this step in the database
23. Δ24-25-sitosterol + H+ + NADPH => sitosterol + NADP+ (RXN-4224)
   no enzyme is linked to this step in the database
24. sitosterol + a reduced [NADPH-hemoprotein reductase] + dioxygen => stigmasterol + an oxidized [NADPH-hemoprotein reductase] + 2 H2O (EC 1.14.19.41; RXN-4243)
   enzyme: sterol 22-desaturase, encoded by Zm00033ab126220
25. 24-methylenelophenol + dioxygen + NADH + H+ => 4α-hydroxymethyl-ergosta-7,24(24^1)-dien-3β-ol + NAD+ + H2O (EC 1.14.13; RXN-11930)
   no enzyme is linked to this step in the database
   follows step 13
26. 4α-hydroxymethyl-ergosta-7,24(24^1)-dien-3β-ol + dioxygen + NADH + H+ => 4α-formyl-ergosta-7,24(24^1)-dien-3β-ol + NAD+ + 2 H2O (EC 1.14.13; RXN-11931)
   no enzyme is linked to this step in the database
27. 4α-formyl-ergosta-7,24(24^1)-dien-3β-ol + dioxygen + NADH => 4α-carboxy-ergosta-7,24(24^1)-dien-3β-ol + NAD+ + H2O (EC 1.14.13; RXN-11932)
   no enzyme is linked to this step in the database
28. 4α-carboxy-ergosta-7,24(24^1)-dien-3β-ol + NAD+ => episterone + NADH + CO2 (EC 1.1.1.eh; RXN-11933)
   no enzyme is linked to this step in the database
29. episterone + NADPH + H+ => episterol + NADP+ (EC 1.1.1; RXN-11934)
   no enzyme is linked to this step in the database
30. episterol + dioxygen + 2 ferrocytochrome b5 + 2 H+ => ergosta-5,7,24(28)-trien-3β-ol + 2 H2O + 2 ferricytochrome b5 (EC 1.14.19.20; RXN3O-218)
   no enzyme is linked to this step in the database
31. ergosta-5,7,24(28)-trien-3β-ol + NADPH + H+ => 24-methylenecholesterol + NADP+ (EC 1.3.1.21; RXN-707)
   enzyme: 7-dehydrocholesterol reductase, encoded by Zm00033ab255150
32. 24-methylenecholesterol => 24-methyldesmosterol (RXN-4222)
   no enzyme is linked to this step in the database
33. 24-methyldesmosterol + a reduced two electron carrier => 24-epi-campesterol + an oxidized electron carrier (EC 1.3; RXN-8353)
   no enzyme is linked to this step in the database
34. 24-epi-campesterol + NADPH + H+ + dioxygen => brassicasterol + NADP+ + 2 H2O (EC 1.14.19.41; RXN-8352)
   no enzyme is linked to this step in the database
35. H+ + 24-methyldesmosterol + NADPH => campesterol + NADP+ (EC 1.3; RXN-708)
   no enzyme is linked to this step in the database
   follows step 32
36. campesterol + NADP+ => H+ + crinosterol + NADPH (EC 1.3.1; RXN-4242)
   no enzyme is linked to this step in the database

Genes (26): Zm00033ab064560, Zm00033ab225010, Zm00033ab238860, Zm00033ab010310, Zm00033ab422340, Zm00033ab220740, Zm00033ab245300, Zm00033ab356590, Zm00033ab356610, Zm00033ab438040, Zm00033ab026340, Zm00033ab096060, Zm00033ab209920, Zm00033ab224870, Zm00033ab224880, Zm00033ab320990, Zm00033ab393980, Zm00033ab281850, Zm00033ab115010, Zm00033ab229140, Zm00033ab003240, Zm00033ab425780, Zm00033ab131720, Zm00033ab355580, Zm00033ab126220, Zm00033ab255150

Identifier: PWY-2541
Pathway class: Triterpenoid Biosynthesis; Sterol Biosynthesis
Sub-pathways: epoxysqualene biosynthesis
Linked pathways: (2E,6E)-farnesyl diphosphate -> trans, trans-farnesyl diphosphate biosynthesis; campesterol -> brassinosteroid biosynthesis II -> brassinosteroid biosynthesis I
Evidence in the reference record: experimental
References: PMID 15377227, 9927639, 15078327, 10356290, 12215500, 11319028, 12100483

Summary (from the reference record of this pathway):
General Background Sterols are isoprenoid-derived molecules that have essential functions in eukaryotes in general, and in higher plants in particular. In vertebrates cholesterol is by far the major sterol, whereas a mixture of various sterols is present in higher plants: sitosterol (usually predominant), stigmasterol, campesterol, isofucosterol, brassicasterol and cholesterol. Sterols are present in three forms: free sterols (the major form with a free 3β-hydroxyl), steryl esters and steryl glucosides. Free sterols are integral components of the membrane lipid bilayer and thus interact with some molecular species of phosphoglycero(sphingo) lipids. The extent of this interaction plays a functional role in the regulation of membrane fluidity and permeability. Sterols have also been shown to play important roles in embryonic development of vertebrates and the formation of membrane microdomains (rafts), which may constitute signaling centers for multiple pathways [PMID 11278759]. Finally, sterols are precursors of compounds with a high physiological activity such as brassinosteroids, an important class of plant hormones involved in growth and development [PMID 8602526], ecdysteroids in invertebrates [PMID 7791536] and plants, and antheridiol and oogoniols, sexual pheromones of aquatic fungi belonging to the saprolegniale class [PMID 1913877]. In plants: The sterol biosynthesis pathway is essentially linear until reaching 24-methylene lophenol, with a bifurcation downstream of this compound that results in two main pathways leading to 24-methyl- and 24-ethyl-sterols. The simplicity of this pathway is essentially due to i) the relatively high substrate specificity of most enzymes from the postsqualene segment of the biosynthetic chain and ii) to the channeling of substrates/products through microdomains of the endoplasmic reticulum [PMID 15377227]. A number of minor sterols have been detected suggesting that in addition to the main sterol biosynthesis pathway depicted here a number of side pathways exist. Those compounds remain largely undetected until sterol biosynthesis inhibitors are used or genes encoding various enzymes of the biosynthesis pathways are mutated. Our knowledge of the sterol biosynthesis pathway in plants results largely from the study of Arabidopsis thaliana mutants and through detecting the accumulated intermediates and/or functional complementation of the mutant phenotypes with wild type genes. Key Notes on the Enzymes: i) Of the many enzymes involved in the sterol biosynthesis pathway, very few have been purified to homogeneity. Nonetheless many genes encoding those proteins have been cloned in Arabidopsis and have been expressed in heterologous systems where the substrate specificity of the corresponding enzymes has been assessed (see individual comments on particular enzymes). ii) One of the major rate-limiting steps of this pathway is the C-24 methylation of cycloartenol catalyzed by sterol methyltransferases 1 (SMT1). iii) The obtusifoliol 14α-demethylase OBT14DM (CYP51) from Zea mays (corn) has been described as a major potential herbicide target.
